Lipoprotein biosynthesis (diacylglyceryl transfer) in Crassaminicella thermophila

Class: Protein modification. Proteins placed by automatic annotation (unreviewed entries).

Member: phosphatidylglycerol--prolipoprotein diacylglyceryl transferase (EC 2.5.1.145). Genes: lgt (FQB35_05920, A0A5C0SDC7)
  L-cysteinyl-[prolipoprotein] + a 1,2-diacyl-sn-glycero-3-phospho-(1'-sn-glycerol) = an S-1,2-diacyl-sn-glyceryl-L-cysteinyl-[prolipoprotein] + sn-glycerol 1-phosphate + H(+) [RHEA:56712]
